Glutathione metabolism in Polycladomyces abyssicola

Class: Sulfur metabolism. Proteins placed by automatic annotation (unreviewed entries).

Member: glutathione gamma-glutamate hydrolase (EC 3.4.19.13); gamma-glutamyltransferase (EC 2.3.2.2). Genes: ggt_2 (JIR001_06930, A0A8D5ZLS9)
  glutathione + H2O = L-cysteinylglycine + L-glutamate [RHEA:28807]
  an S-substituted glutathione + H2O = an S-substituted L-cysteinylglycine + L-glutamate [RHEA:59468]
  an N-terminal (5-L-glutamyl)-[peptide] + an alpha-amino acid = 5-L-glutamyl amino acid + an N-terminal L-alpha-aminoacyl-[peptide] [RHEA:23904]
Member: glutathione gamma-glutamate hydrolase (EC 3.4.19.13); gamma-glutamyltransferase (EC 2.3.2.2). Genes: ggt_1 (JIR001_01010, A0A8D5UDJ1)
  an S-substituted glutathione + H2O = an S-substituted L-cysteinylglycine + L-glutamate [RHEA:59468]
  an N-terminal (5-L-glutamyl)-[peptide] + an alpha-amino acid = 5-L-glutamyl amino acid + an N-terminal L-alpha-aminoacyl-[peptide] [RHEA:23904]
  glutathione + H2O = L-cysteinylglycine + L-glutamate [RHEA:28807]
